# Phosphotransferase system (PTS) - Acidithiobacillus sp. YTS05
KEGG pathway aciy02060
Organism: Acidithiobacillus sp. YTS05 (Prokaryotes > Bacteria > other Pseudomonadota > Acidithiobacillus)
The steps and any description are KEGG's general ones. This genome's genes are matched to them by orthology.
Class: Environmental Information Processing > Membrane transport

[Interactions and regulation (reference wiring, genes placed by orthology)]
- ptsP activates MQE22_09865 [ptsH] by phosphorylation.

[Genes]
- ptsP (MQE22_09860): phosphoenolpyruvate--protein phosphotransferase [K08483; EC 2.7.3.9]
- MQE22_09865: HPr family phosphocarrier protein [K02784]
